Membrane Metabolism in Frankia elaeagni BMG5 12
Subsystem of EMBL GEMs Frankia elaeagni BMG5 12, a genome-scale metabolic model of Frankia elaeagni BMG5 12. It holds 13 reactions and 3 genes.
The model file names no subsystems; reactions are grouped by the subsystem or pathway that their identifiers have in BiGG, VMH, KEGG or MetaCyc, so a group may be only a fragment of its pathway.

reaction | equation | compartment | EC | gene rule | PMID
FASm220 | 3 H+ + (S)-Methylmalonyl-CoA + 2 NADPH + Arachidic acid => CO2 + CoA + H2O + 2 NADP+ + Methyl behenic acid | cytosol | - | WP_026311434.1 | -
FASm240 | 3 H+ + (S)-Methylmalonyl-CoA + 2 NADPH + Methyl behenic acid => CO2 + CoA + H2O + 2 NADP+ + Dimethyl lignoceric acid | cytosol | - | WP_026311434.1 | -
FASm260 | 3 H+ + (S)-Methylmalonyl-CoA + 2 NADPH + Dimethyl lignoceric acid => CO2 + CoA + H2O + 2 NADP+ + Tri-methyl hexacosanoate | cytosol | - | WP_026311434.1 | -
FASm280 | 3 H+ + (S)-Methylmalonyl-CoA + 2 NADPH + Tri-methyl hexacosanoate => CO2 + CoA + H2O + 2 NADP+ + Tetra-methyl octacosanoate | cytosol | - | WP_026311434.1 | -
PDIMAS | 2 H+ + 2 Tetra-methyl octacosanoate + Phthiocerol A => 2 H2O + Phthiocerol dimycocerosate A (Mtb) | cytosol | - | WP_018639336.1 | -
GGLUCT2 | 5 L Glutamyl L alanine => L-Alanine + 5-Oxoproline | cytosol | - | - | -
ARACHTA | Acyl carrier protein + Arachidyl coenzyme A <=> CoA + Eicosanoyl-ACP (n-C20:0) | cytosol | - | - | -
PREPTHS | 14 H+ + 2 Malonyl-CoA + 2 (S)-Methylmalonyl-CoA + 10 NADPH + Eicosanoyl-ACP (n-C20:0) => 2 CO2 + 4 CoA + 5 H2O + 10 NADP+ + Phthiocerol precursor bound ACP | cytosol | - | - | -
PREPHACPH | H2O + Phthiocerol precursor bound ACP => Acyl carrier protein + H+ + Phthiocerol precursor | cytosol | - | WP_018638378.1 | -
PREPTTA | Acyl carrier protein + Phthiocerol precursor bound coenzyme A <=> CoA + Phthiocerol precursor bound ACP | cytosol | - | - | -
FACOALPREPH | ATP + CoA + Phthiocerol precursor => AMP + Diphosphate + Phthiocerol precursor bound coenzyme A | cytosol | - | WP_018639336.1 | -
PHTHDLS | H+ + Phthiocerol precursor => CO2 + Phthiodolone | cytosol | - | - | -
PHTHS | S-Adenosyl-L-methionine + NADPH + Phthiodolone => S-Adenosyl-L-homocysteine + NADP+ + Phthiocerol A | cytosol | - | - | -

Genes: WP_018639336.1, WP_026311434.1, WP_018638378.1